Translation factors in Richelia sinica FACHB-800 FACHB 800

Genome GCF_019056575.1 (Cyanobacteriota); 12 of 21 orthologous groups present.

- SUI1, Translation initiation factor 1 (eIF-1/SUI1) (COG0023): B6N60_RS15270 (WP_190601516.1, 114 aa)
- TufA, Translation elongation factor EF-Tu, a GTPase (COG0050): B6N60_RS23200 (WP_190601984.1, 409 aa)
- Pth, Peptidyl-tRNA hydrolase (COG0193; EC 3.1.1.29): B6N60_RS03880 (WP_190603081.1, 217 aa)
- PrfA, Protein chain release factor RF1 (COG0216): B6N60_RS17195 (WP_190603210.1, 366 aa)
- Efp, Translation elongation factor P (EF-P)/translation initiation factor 5A (eIF-5A) (COG0231): B6N60_RS19375 (WP_190608230.1, 185 aa)
- Tsf, Translation elongation factor EF-Ts (COG0264): B6N60_RS11285 (WP_190607197.1, 308 aa)
- InfC, Translation initiation factor IF-3 (COG0290): B6N60_RS07775 (WP_015209542.1, 177 aa)
- FusA, Translation elongation factor EF-G, a GTPase (COG0480): B6N60_RS04735 (WP_190604067.1, 246 aa), B6N60_RS16195 (WP_190608301.1, 679 aa), B6N60_RS23195 (WP_190601986.1, 692 aa)
- InfB, Translation initiation factor IF-2, a GTPase (COG0532): B6N60_RS01980 (WP_190600958.1, 1043 aa)
- PrfB, Protein chain release factor PrfB (COG1186): B6N60_RS22680 (WP_190602168.1, 373 aa)
- eRF1, Peptide chain release factor 1 (eRF1) (COG1503): B6N60_RS15860 (WP_190605534.1, 388 aa)
- PrfC, Peptide chain release factor RF-3 (COG4108): B6N60_RS12700 (WP_190605016.1, 542 aa)
Not found in this genome: InfA (COG0361), SUI2 (COG1093), GCD2 (COG1184), GCD7 (COG1601), TIF6 (COG1976), EFB1 (COG2092), SelB (COG3276), TEF1 (COG5256), GCD11 (COG5257)
